IGKV1D-39
Organism: Homo sapiens
Evidence: text mining, prediction, high-throughput screens or automatic expansion of pathway diagrams; not curated as such by hand
Identifier: P04432
Protein name: Immunoglobulin kappa variable 1D-39

Text-mined or predicted regulation:
SP1 (Transcription factor Sp1) induces transcription of IGKV1D-39 [ExTRI; PMID 18811981]
TP53 (Cellular tumor antigen p53) induces transcription of IGKV1D-39 [ExTRI; PMID 18811981]

Intercellular roles and location: cell surface, ecm, extracellular, plasma membrane, secreted